Pyridoxal phosphate biosynthesis in Thermovirga lienii DSM 17291

Genome GCF_000233775.1 (Synergistota); 3 of 8 orthologous groups present.

- dxs, Deoxyxylulose-5-phosphate synthase (COG1154; EC 2.2.1.7): TLIE_RS05205 (WP_014163162.1, 621 aa)
- SNZ1, Pyridoxal 5'-phosphate synthase subunit PdxS (COG0214; EC 4.3.3.6): TLIE_RS09275 (WP_014163927.1, 291 aa)
- SNZ2, Pyridoxal 5'-phosphate synthase subunit PdxT (glutamine amidotransferase) (COG0311; EC 4.3.3.6): TLIE_RS09270 (WP_014163926.1, 189 aa)
Not found in this genome: PdxB (COG1052), pdxA (COG1995), pdxJ (COG0854), pdxK (COG2240), pdxH (COG0259)
